LPS core biosynthesis in Snodgrassella communis

Class: Bacterial outer membrane biogenesis. Proteins placed by automatic annotation (unreviewed entries).

Member: lipid IVA 3-deoxy-D-manno-octulosonic acid transferase (EC 2.4.99.12). Genes: SALWKB29_0216 (A0A836MTC1)
  lipid IVA (E. coli) + CMP-3-deoxy-beta-D-manno-octulosonate = alpha-Kdo-(2->6)-lipid IVA (E. coli) + CMP + H(+) [RHEA:28066]
